One subsystem of EMBL GEMs Geobacter bemidjiensis Bem, a genome-scale metabolic model of Geobacter bemidjiensis Bem: 18 reactions and 35 genes.
The model file names no subsystems; reactions are grouped by the subsystem or pathway that their identifiers have in BiGG, VMH, KEGG or MetaCyc, so a group may be only a fragment of its pathway.

- Ethanol + NADP+ ⇌ Acetaldehyde + H+ + NADPH in the cytosol. Alcohol dehydrogenase (ethanol, NADP) (EC 1.1.1.1, 1.1.1.184, 1.1.1.2), encoded by WP_012528578.1 or WP_012528838.1.
- D-Glycerate 2-phosphate ⇌ H2O + Phosphoenolpyruvate in the cytosol. Enolase (EC 4.2.1.11), encoded by WP_012529431.1.
- ADP + H+ + Phosphoenolpyruvate → ATP + Pyruvate in the cytosol. Pyruvate kinase (EC 2.7.1.40), encoded by WP_012529613.1.
- CoA + NAD+ + Pyruvate → Acetyl-CoA + CO2 + NADH in the cytosol. Pyruvate dehydrogenase (EC 2.3.1.12), encoded by WP_012528893.1 and WP_012530684.1 and WP_012530685.1 and WP_012530692.1.
- NAD+ + Dihydrolipolprotein → H+ + NADH + Lipoylprotein in the cytosol. Glycine-cleavage complex (EC 1.8.1.4), encoded by WP_012528893.1.
- ATP + D-Glucose → ADP + D-Glucose 6-phosphate + H+ in the cytosol. Hexokinase (D-glucose:ATP) (EC 2.7.1.2), encoded by WP_012529756.1 or WP_012530434.1.
- D-Glucose 6-phosphate ⇌ D-Fructose 6-phosphate in the cytosol. Glucose-6-phosphate isomerase (EC 5.3.1.9), encoded by WP_012531843.1.
- ATP + D-Fructose 6-phosphate → ADP + D-Fructose 1,6-bisphosphate + H+ in the cytosol. Phosphofructokinase (EC 2.7.1.11), encoded by WP_012530879.1 or WP_012531447.1 or WP_012531663.1 or (WP_012531250.1 and WP_012531663.1).
- D-Fructose 1,6-bisphosphate ⇌ Dihydroxyacetone phosphate + Glyceraldehyde 3-phosphate in the cytosol. Fructose-bisphosphate aldolase (EC 4.1.2.13), encoded by WP_012529442.1.
- Dihydroxyacetone phosphate ⇌ Glyceraldehyde 3-phosphate in the cytosol. Triose-phosphate isomerase (EC 5.3.1.1), encoded by WP_012530772.1.
- Glyceraldehyde 3-phosphate + NAD+ + Phosphate ⇌ 3-Phospho-D-glyceroyl phosphate + H+ + NADH in the cytosol. Glyceraldehyde-3-phosphate dehydrogenase (EC 1.2.1.59), encoded by WP_012530770.1 or WP_012532217.1.
- 3-Phospho-D-glycerate + ATP ⇌ 3-Phospho-D-glyceroyl phosphate + ADP in the cytosol. Phosphoglycerate kinase (EC 2.7.2.3), encoded by WP_012530771.1.
- D-Fructose 1,6-bisphosphate + H2O → D-Fructose 6-phosphate + Phosphate in the cytosol. Fructose-bisphosphatase (EC 3.1.3.11), encoded by WP_012530842.1.
- GTP + Oxaloacetate → CO2 + GDP + Phosphoenolpyruvate in the cytosol. PEPCK re (EC 4.1.1.32), encoded by WP_041262604.1 or WP_083770298.1.
- D-Glycerate 2-phosphate ⇌ 3-Phospho-D-glycerate in the cytosol. Phosphoglycerate mutase (EC 5.4.2.12), encoded by WP_012529471.1 or WP_012530311.1 or WP_012531930.1 or WP_012532202.1.
- Glycogen + Phosphate → D-Glucose 1-phosphate in the cytosol. Glycogen phosphorylase, encoded by WP_012530115.1 or WP_012530669.1 or WP_012530877.1 or WP_012532248.1.
- ATP + D-Glucose 1-phosphate + H+ → ADPglucose + Diphosphate in the cytosol. Glucose-1-phosphate adenylyltransferase (EC 2.7.7.27), encoded by WP_012529339.1.
- ADPglucose → ADP + Glycogen + H+ in the cytosol. Glycogen synthase (ADPGlc) (EC 2.4.1.21), encoded by WP_012529002.1 or WP_012530221.1 or WP_012531827.1.

Subsystem: Glycolysis / Gluconeogenesis